5-phospho-alpha-D-ribose 1-diphosphate biosynthesis in Lutzomyia longipalpis

Class: Metabolic intermediate biosynthesis. Proteins placed by automatic annotation (unreviewed entries).

Sub-pathway: 5-phospho-alpha-D-ribose 1-diphosphate from D-ribose 5-phosphate (route I)
Step 1 of 1: ribose-phosphate diphosphokinase (EC 2.7.6.1). Genes: LLOJ006008 (A0A1B0GJ27)
  D-ribose 5-phosphate + ATP = 5-phospho-alpha-D-ribose 1-diphosphate + AMP + H(+) [RHEA:15609]
